fwgem Scytosiphon promiscuus MALE: L-lysine biosynthesis III
Organism: Scytosiphon promiscuus
6 reactions and 9 genes.

1. L-Aspartate-4-semialdehyde:NADP+ oxidoreductase (phosphorylating) (ASPARTATE-SEMIALDEHYDE-DEHYDROGENASE-RXN)
   L-aspartate 4-semialdehyde + phosphate + NADP+ <-> L-aspartyl-4-phosphate + NADPH + H+  (cytosol)
   Genes: S_promiscuus_M_contig2_5212_1

2. ATP:L-aspartate 4-phosphotransferase (ASPARTATEKIN-RXN)
   L-aspartate + ATP -> L-aspartyl-4-phosphate + ADP  (cytosol)
   Genes: (S_promiscuus_M_contig1_202_1) or (S_promiscuus_M_contig10_738_1) or (S_promiscuus_M_contig5_14997_1)

3. meso-2,6-Diaminoheptanedioate carboxy-lyase (DIAMINOPIMDECARB-RXN)
   meso-diaminopimelate + H+ -> L-lysine + CO2  (cytosol)
   Genes: S_promiscuus_M_contig15_3312_1

4. L-Aspartate-4-semialdehyde hydro-lyase (adding pyruvate and (DIHYDRODIPICSYN-RXN)
   pyruvate + L-aspartate 4-semialdehyde -> (2S,4S)-4-hydroxy-2,3,4,5-tetrahydrodipicolinate + H2O + H+  (cytosol)
   Genes: (S_promiscuus_M_contig23_6825_1) or (S_promiscuus_M_contig56_15651_1) or (S_promiscuus_M_contig14_2751_1)

5. RXN-14014
   (2S,4S)-4-hydroxy-2,3,4,5-tetrahydrodipicolinate + NAD(P)H + H+ -> (S)-2,3,4,5-tetrahydrodipicolinate + NAD(P)+ + H2O  (cytosol)
   Genes: S_promiscuus_M_contig11_1742_1

6. rxn03012 (RXN-4821)
   H+ + (S)-2,3,4,5-tetrahydrodipicolinate + H2O <-> L-α-amino-ε-keto-pimelate  (cytosol)

Genes: S_promiscuus_M_contig2_5212_1, S_promiscuus_M_contig1_202_1, S_promiscuus_M_contig10_738_1, S_promiscuus_M_contig5_14997_1, S_promiscuus_M_contig15_3312_1, S_promiscuus_M_contig23_6825_1, S_promiscuus_M_contig56_15651_1, S_promiscuus_M_contig14_2751_1, S_promiscuus_M_contig11_1742_1